One carbon pool by folate - Caulobacter inopinatus
KEGG pathway ciw00670
Organism: Caulobacter inopinatus (Prokaryotes > Bacteria > Alphaproteobacteria > Caulobacter)
Projected from a reference pathway through KEGG orthologs, so not all of it need apply to this organism.
Only part of this genome's gene assignments is listed here.
Class: Metabolism > Metabolism of cofactors and vitamins

[Methionine degradation (module M00035, partly present)]
Step 1: L-Methionine => S-Adenosyl-L-methionine. Orthophosphate + Diphosphate + S-Adenosyl-L-methionine <=> ATP + L-Methionine + H2O (R00177, EC 2.5.1.6). Catalysed by S-adenosylmethionine synthetase: metK (ABOZ73_10000).
Step 2: S-Adenosyl-L-methionine => S-Adenosyl-L-homocysteine. Reaction R04858.
Step 3: S-Adenosyl-L-homocysteine => L-Homocysteine. S-Adenosyl-L-homocysteine + H2O <=> Adenosine + L-Homocysteine (R00192, EC 3.13.2.1). Catalysed by adenosylhomocysteinase: ahcY (ABOZ73_12255).
Step 4: L-Serine + L-Homocysteine => L-Cystathionine. Reaction R01290.

[Further reactions]
Tetrahydrofolate <=> 5,10-Methylenetetrahydrofolate. 5,10-Methylenetetrahydrofolate + Glycine + H2O <=> Tetrahydrofolate + L-Serine (R00945, EC 2.1.2.1). Catalysed by glycine hydroxymethyltransferase: glyA (ABOZ73_18330).
Tetrahydrofolate <=> 5,10-Methylenetetrahydrofolate. [Protein]-S8-aminomethyldihydrolipoyllysine + Tetrahydrofolate <=> Dihydrolipoylprotein + 5,10-Methylenetetrahydrofolate + Ammonia (R04125, EC 2.1.2.10). Catalysed by glycine cleavage system T protein (aminomethyltransferase): gcvT (ABOZ73_05435).
5,10-Methylenetetrahydrofolate => 5-Methyltetrahydrofolate. 5-Methyltetrahydrofolate + NAD+ <=> 5,10-Methylenetetrahydrofolate + NADH + H+ (R07168, EC 1.5.1.54). Catalysed by methylenetetrahydrofolate reductase (NADH): metF (ABOZ73_14495).
5,10-Methenyltetrahydrofolate => Folinic acid. Folinic acid <=> 5,10-Methenyltetrahydrofolate + H2O (R02300, EC 2.1.2.10). Catalysed by glycine cleavage system T protein (aminomethyltransferase): gcvT.
10-Formyltetrahydrofolate => Tetrahydrofolate. 10-Formyltetrahydrofolate + H2O <=> Formate + Tetrahydrofolate (R00944, EC 3.5.1.10). Catalysed by formyltetrahydrofolate deformylase: purU (ABOZ73_09005).
10-Formyltetrahydrofolate <=> Tetrahydrofolate. 10-Formyltetrahydrofolate + 1-(5'-Phosphoribosyl)-5-amino-4-imidazolecarboxamide <=> Tetrahydrofolate + 1-(5'-Phosphoribosyl)-5-formamido-4-imidazolecarboxamide (R04560, EC 2.1.2.3). Catalysed by phosphoribosylaminoimidazolecarboxamide formyltransferase / IMP cyclohydrolase: purH (ABOZ73_10350).

[Other genes on the map]
lpdA (ABOZ73_12460): dihydrolipoyl dehydrogenase [K00382; EC 1.8.1.4]
lpdA (ABOZ73_19140): dihydrolipoyl dehydrogenase [K00382; EC 1.8.1.4]
